GMP biosynthesis in Desulfobotulus alkaliphilus

Class: Purine metabolism. Proteins placed by automatic annotation (unreviewed entries).

Sub-pathway: GMP from XMP (L-Gln route)
Step 1 of 1: GMP synthase (glutamine-hydrolyzing) (EC 6.3.5.2). Genes: guaA (LZ24_02106, A0A562RPX3)
  XMP + L-glutamine + ATP + H2O = GMP + L-glutamate + AMP + diphosphate + 2 H(+) [RHEA:11680]

Not placed at a step:
Other members. Genes: LZ24_01727 (A0A562RTB2)
